Pathway: Carbon fixation in photosynthetic organisms - Mercurialis annua (annual mercury)
KEGG pathway mean00710
Organism: Mercurialis annua (annual mercury) (Eukaryotes > Plants > Eudicots > Spurge family)
Genes are placed on KEGG's reference pathway by orthology. The organism may not use every step.
Only part of this genome's gene assignments is listed here.
Class: Metabolism > Energy metabolism

## Reductive pentose phosphate cycle (Calvin cycle) (module M00165, complete in this genome)
1) CO2 + D-Ribulose 1,5-bisphosphate => 3-Phospho-D-glycerate. D-Ribulose 1,5-bisphosphate + CO2 + H2O <=> 2 3-Phospho-D-glycerate (R00024, EC 4.1.1.39). Catalysed by ribulose-bisphosphate carboxylase large chain: 126653687, 126653689, 126678619; ribulose-bisphosphate carboxylase small chain: 126669911, 126677526, 126686220.
2) 3-Phospho-D-glycerate => 3-Phospho-D-glyceroyl phosphate. ATP + 3-Phospho-D-glycerate <=> ADP + 3-Phospho-D-glyceroyl phosphate (R01512, EC 2.7.2.3). Catalysed by phosphoglycerate kinase: 126671620, 126672081, 126676991.
3) 3-Phospho-D-glyceroyl phosphate => D-Glyceraldehyde 3-phosphate. D-Glyceraldehyde 3-phosphate + Orthophosphate + NAD+ <=> 3-Phospho-D-glyceroyl phosphate + NADH + H+ (R01061, EC 1.2.1.12). Catalysed by glyceraldehyde 3-phosphate dehydrogenase (phosphorylating): 126656556, 126671986, 126673635, 126682188. Alternatively: D-Glyceraldehyde 3-phosphate + Orthophosphate + NADP+ <=> 3-Phospho-D-glyceroyl phosphate + NADPH + H+ (R01063, EC 1.2.1.13). Catalysed by glyceraldehyde-3-phosphate dehydrogenase (NADP+) (phosphorylating): 126660134, 126681022.
4) D-Glyceraldehyde 3-phosphate <=> Glycerone phosphate (R01015, EC 5.3.1.1). Catalysed by triosephosphate isomerase (TIM): 126653506, 126682331.
5) D-Glyceraldehyde 3-phosphate + Glycerone phosphate => D-Fructose 1,6-bisphosphate. D-Fructose 1,6-bisphosphate <=> Glycerone phosphate + D-Glyceraldehyde 3-phosphate (R01068, EC 4.1.2.13). Catalysed by fructose-bisphosphate aldolase, class I: 126676210, 126677347, 126679935, 126683199, 126687229.
6) D-Fructose 1,6-bisphosphate => D-Fructose 6-phosphate. D-Fructose 1,6-bisphosphate + H2O <=> D-Fructose 6-phosphate + Orthophosphate (R00762, EC 3.1.3.11). Catalysed by fructose-1,6-bisphosphatase I: 126660641, 126665716, 126686412.
7) D-Fructose 6-phosphate + D-Glyceraldehyde 3-phosphate <=> D-Erythrose 4-phosphate + D-Xylulose 5-phosphate (R01067, EC 2.2.1.1). Catalysed by transketolase: 126659984, 126686561.
8) D-Erythrose 4-phosphate + Glycerone phosphate => Sedoheptulose 1,7-bisphosphate. Sedoheptulose 1,7-bisphosphate <=> Glycerone phosphate + D-Erythrose 4-phosphate (R01829, EC 4.1.2.13). Catalysed by fructose-bisphosphate aldolase, class I: 126676210, 126677347, 126679935, 126683199, 126687229.
9) From the product of step 7: D-Erythrose 4-phosphate + D-Fructose 6-phosphate => Sedoheptulose 7-phosphate + D-Glyceraldehyde 3-phosphate. Sedoheptulose 7-phosphate + D-Glyceraldehyde 3-phosphate <=> D-Erythrose 4-phosphate + D-Fructose 6-phosphate (R08575, EC 2.2.1.2). Catalysed by transaldolase: 126673747, 126678456.
10) From the product of step 8: Sedoheptulose 1,7-bisphosphate => Sedoheptulose 7-phosphate. Sedoheptulose 1,7-bisphosphate + H2O <=> Sedoheptulose 7-phosphate + Orthophosphate (R01845, EC 3.1.3.37). Catalysed by sedoheptulose-bisphosphatase: 126660193.
11) Sedoheptulose 7-phosphate + D-Glyceraldehyde 3-phosphate <=> D-Ribose 5-phosphate + D-Xylulose 5-phosphate (R01641, EC 2.2.1.1). Catalysed by transketolase: 126659984, 126686561.
12) D-Ribose 5-phosphate <=> D-Ribulose 5-phosphate (R01056, EC 5.3.1.6). Catalysed by ribose 5-phosphate isomerase A: 126673432, 126674031, 126675218, 126686897.
13) From the product of step 11: D-Xylulose 5-phosphate => D-Ribulose 5-phosphate. D-Ribulose 5-phosphate <=> D-Xylulose 5-phosphate (R01529, EC 5.1.3.1). Catalysed by ribulose-phosphate 3-epimerase: 126674380, 126679999.
14) D-Ribulose 5-phosphate => D-Ribulose 1,5-bisphosphate. ATP + D-Ribulose 5-phosphate <=> ADP + D-Ribulose 1,5-bisphosphate (R01523, EC 2.7.1.19). Catalysed by phosphoribulokinase: 126658606.

## C4-dicarboxylic acid cycle, NAD - malic enzyme type (module M00171, complete in this genome)
1) Phosphoenolpyruvate => Oxaloacetate. Orthophosphate + Oxaloacetate <=> H2O + Phosphoenolpyruvate + CO2 (R00345, EC 4.1.1.31). Catalysed by phosphoenolpyruvate carboxylase: 126667617, 126673823, 126676614.
2) Oxaloacetate <=> L-Aspartate. L-Aspartate + 2-Oxoglutarate <=> Oxaloacetate + L-Glutamate (R00355, EC 2.6.1.1). Catalysed by aspartate aminotransferase, cytoplasmic: 126666053, 126669460; aspartate aminotransferase, mitochondrial: 126664803, 126679040.
3) L-Aspartate <=> Oxaloacetate. Reaction R00355 (126666053, 126669460, 126664803, 126679040), as in step 2 of module M00171.
4) Oxaloacetate => (S)-Malate. (S)-Malate + NAD+ <=> Oxaloacetate + NADH + H+ (R00342, EC 1.1.1.37). Catalysed by malate dehydrogenase: 126653575, 126656616, 126666695, 126666696; malate dehydrogenase: 126656214, 126657363, 126669035, 126673100.
5) (S)-Malate => Pyruvate. (S)-Malate + NAD+ <=> Pyruvate + CO2 + NADH + H+ (R00214, EC 1.1.1.39). Catalysed by malate dehydrogenase (decarboxylating): 126654144, 126686764.
6) Pyruvate <=> L-Alanine. L-Alanine + 2-Oxoglutarate <=> Pyruvate + L-Glutamate (R00258, EC 2.6.1.2). Catalysed by alanine transaminase: 126680881, 126680882; glutamate--glyoxylate aminotransferase: 126655450.
7) L-Alanine <=> Pyruvate. Reaction R00258 (126680881, 126680882, 126655450), as in step 6 of module M00171.
8) Pyruvate => Phosphoenolpyruvate. ATP + Pyruvate + Orthophosphate <=> AMP + Phosphoenolpyruvate + Diphosphate (R00206, EC 2.7.9.1). Catalysed by pyruvate, orthophosphate dikinase: 126669010.

## C4-dicarboxylic acid cycle, NADP - malic enzyme type (module M00172, complete in this genome)
1) Phosphoenolpyruvate => Oxaloacetate. Reaction R00345 (126667617, 126673823, 126676614), as in step 1 of module M00171.
2) Oxaloacetate => (S)-Malate. (S)-Malate + NADP+ <=> Oxaloacetate + NADPH + H+ (R00343, EC 1.1.1.82). Catalysed by malate dehydrogenase (NADP+): 126660106.
3) (S)-Malate <=> Pyruvate + CO2. (S)-Malate + NADP+ <=> Pyruvate + CO2 + NADPH + H+ (R00216, EC 1.1.1.40). Catalysed by malate dehydrogenase (oxaloacetate-decarboxylating)(NADP+): 126665015, 126667680, 126681165.
4) Pyruvate => Phosphoenolpyruvate. Reaction R00206 (126669010), as in step 8 of module M00171.

## Further reactions
* Oxaloacetate => Phosphoenolpyruvate. ATP + Oxaloacetate <=> ADP + Phosphoenolpyruvate + CO2 (R00341, EC 4.1.1.49). Catalysed by phosphoenolpyruvate carboxykinase (ATP): 126655735, 126686703.

## Modules complete in this genome
* C4-dicarboxylic acid cycle, phosphoenolpyruvate carboxykinase type (M00170)
* C4-dicarboxylic acid cycle, NAD - malic enzyme type (M00171)
* C4-dicarboxylic acid cycle, NADP - malic enzyme type (M00172)
* CAM (Crassulacean acid metabolism), dark (M00168)
* Reductive pentose phosphate cycle (Calvin cycle) (M00165)
* CAM (Crassulacean acid metabolism), light (M00169)
